Organism: Eucalyptus grandis
Source: MapMan bin assignment (MapMan 3, Phytozome 201)

Genes assigned to this bin (1):
- LOC104425179 (2-dehydro-3-deoxyphosphooctonate aldolase 1)

MapMan bin: cell wall > precursor synthesis > KDO pathway > KDO-8-Phosphate Synthase
Identifier: 10.1.12.2
Parent bin: cell wall > precursor synthesis > KDO pathway
